A KEGG organism pathway
Organism: Anopheles gambiae (malaria mosquito) (Eukaryotes > Animals > Insects > Diptera)
Derived from the reference map by orthology, which does not show that the pathway is active here.

[Interactions and regulation (reference wiring, genes placed by orthology)]
- 1277047 [FNG] activates and inhibits N.
- N is linked to Su(H) via Notch intracellular domain.
- Su(H) binds Bx42.
- Su(H) induces expression of Hey.
- Ser activates and inhibits N.
- Tace activates N.
- numb inhibits N.
- The complex of aph-1 + Psn + pen-2 + Nct activates N.
- nej/Gcn5 activates Su(H).
- dsh inhibits N.
- The complex of HDAC1 + CtBP + H inhibits Su(H).
- The complex of HDAC1 + 1274122 [GRO]/1278620 [GRO] + H inhibits Su(H).
- The complex of HDAC1 + 1275764 [CIR] inhibits Su(H).

[Genes]
- Ser (1273981): protein serrate [K06052]
- 1277047: fringe glycosyltransferase [K05948; EC 2.4.1.222]
- N (1270506): neurogenic locus Notch protein isoform X1 [K02599]
- Su(H) (1279906): recombining binding protein suppressor of hairless [K06053]
- Hey (3290372): hairy/enhancer-of-split related with YRPW motif protein [K09091]
- dsh (1274593): segment polarity protein dishevelled isoform X3 [K02353]
- numb (1279586): protein numb isoform X1 [K06057]
- Tace (1273579): ADAM 17-like protease isoform X1 [K06059; EC 3.4.24.86]
- Psn (1273006): presenilin homolog isoform X2 [K04505; EC 3.4.23.-]
- pen-2 (1277857): gamma-secretase subunit pen-2 [K06170]
- Nct (1281441): nicastrin [K06171]
- aph-1 (1279231): gamma-secretase subunit Aph-1 [K06172]
- nej (1272249): histone acetyltransferase p300 isoform X1 [K04498; EC 2.3.1.48]
- Gcn5 (1274578): histone acetyltransferase KAT2A [K06062; EC 2.3.1.48]
- Bx42 (1274667): puff-specific protein Bx42 [K06063]
- H (1274491): protein hairless isoform X1 [K06064]
- CtBP (1269481): C-terminal-binding protein isoform X1 [K04496; EC 1.1.1.428]
- 1274122: protein groucho isoform X1 [K04497]
- 1278620: protein groucho isoform X1 [K04497]
- 1275764: corepressor interacting with RBPJ 1 [K06066]
- HDAC1 (1277106): histone deacetylase HDAC1 [K06067; EC 3.5.1.98]

Name of this pathway: Notch signaling pathway - Anopheles gambiae (malaria mosquito)
KEGG pathway aga04330
Class: Environmental Information Processing > Signal transduction
